One subsystem of EMBL GEMs Burkholderia gladioli ATCC 10248, a genome-scale metabolic model of Burkholderia gladioli ATCC 10248: 5 reactions and 5 genes.
The model file names no subsystems; reactions are grouped by the subsystem or pathway that their identifiers have in BiGG, VMH, KEGG or MetaCyc, so a group may be only a fragment of its pathway.

reaction | equation | compartment | EC | gene rule | PMID
3-hydroxyacyl-CoA dehydratase (3-hydroxyisobutyryl-CoA) (mitochondria) | H2O + 2-Methylprop-2-enoyl-CoA -> (S)-3-Hydroxyisobutyryl-CoA | cytosol | 4.2.1.17 | - | -
2 Methylprop 2 enoyl CoA  2 Methylbut 2 enoyl CoA | H2O + Trans-2-Methylbut-2-enoyl-CoA <-> (S)-3-Hydroxy-2-methylbutyryl-CoA | cytosol | 4.2.1.17 | WP_036049005.1 or WP_036050659.1 | -
3 hydroxyacyl CoA dehydrogenase  2 Methylacetoacetyl CoA | NAD+ + (S)-3-Hydroxy-2-methylbutyryl-CoA <-> H+ + NADH + 2-Methyl-3-acetoacetyl-CoA | cytosol | 1.1.1.35 | JKG63_RS16260 | -
2-Methylacetyl-CoA thiolase | CoA + 2-Methyl-3-acetoacetyl-CoA -> Acetyl-CoA + Propanoyl-CoA | cytosol | 2.3.1.9 | JKG63_RS16255 or WP_036051326.1 | -
2-oxoisovalerate dehydrogenase (acylating; 3-methyl-2-oxopentanoate) | (S)-3-Methyl-2-oxopentanoate + CoA + NAD+ -> CO2 + NADH + 2-Methylbutanoyl-CoA | cytosol | 1.2.1.25 | - | -

Subsystem: Valine, leucine and isoleucine degradation